One subsystem of Gut microbiome atlas model msp_1840, a genome-scale metabolic model of unclassified Clostridiales Family XIII. Incertae Sedis (metagenomic species pangenome msp_1840): 6 reactions.
The model file names no subsystems; reactions are grouped by the subsystem or pathway that their identifiers have in BiGG, VMH, KEGG or MetaCyc, so a group may be only a fragment of its pathway.

1. Chloroacetaldehyde:NAD+ oxidoreductase, EC 1.2.1.3
   H2O + NAD + 2-Chloroethanal -> NADH + 2 H+ + Chloroacetic acid  (cytosol)

2. rxn06926, EC 1.18.6.1
   H2O + ATP + H+ + Ethyne + Reducedferredoxin <-> ADP + Phosphate + Ethylene + Oxidizedferredoxin  (cytosol)

3. trans-3-Chloro-2-propene-1-ol:NAD+ oxidoreductase, EC 1.1.1.1
   NAD + trans-3-Chloro-2-propene-1-ol <-> NADH + H+ + 3-Chloroallyl aldehyde  (cytosol)

4. rxn03552, EC 1.2.1.3
   H2O + 3-Chloroallyl aldehyde -> 3 H+ + trans-3-Chloroacrylic acid  (cytosol)

5. cis-3-Chloro-2-propene-1-ol:NAD+ oxidoreductase, EC 1.1.1.1
   NAD + cis-3-Chloro-2-propene-1-ol <-> NADH + H+ + cis-3-Chloroallyl aldehyde  (cytosol)

6. rxn06890, EC 1.2.1.3
   H2O + cis-3-Chloroallyl aldehyde -> 3 H+ + cis-3-Chloroacrylic acid  (cytosol)

Subsystem: Chloroalkane and chloroalkene degradation